Organism: Silicimonas algicola. Proteins placed by automatic annotation (unreviewed entries).

Sub-pathway: L-seryl-tRNA(Sec) from L-serine and tRNA(Sec)
Step 1 of 1: serine--tRNA ligase (EC 6.1.1.11). Genes: serS (C8D95_103502, A0A316G9K4)
  tRNA(Ser) + L-serine + ATP = L-seryl-tRNA(Ser) + AMP + diphosphate + H(+) [RHEA:12292]
  tRNA(Sec) + L-serine + ATP = L-seryl-tRNA(Sec) + AMP + diphosphate + H(+) [RHEA:42580]

Pathway: selenocysteinyl-tRNA(Sec) biosynthesis (aminoacyl-trna biosynthesis) in Silicimonas algicola.
